L-serine biosynthesis in Thermaerobacter subterraneus DSM 13965

Class: Amino-acid biosynthesis. Proteins placed by automatic annotation (unreviewed entries).

Sub-pathway: L-serine from 3-phospho-D-glycerate
Step 1 of 3: phosphoglycerate dehydrogenase (EC 1.1.1.95); 2-oxoglutarate reductase (EC 1.1.1.399). Genes: ThesuDRAFT_02043 (K6NZK7)
  (2R)-3-phosphoglycerate + NAD(+) = 3-phosphooxypyruvate + NADH + H(+) [RHEA:12641]
  (R)-2-hydroxyglutarate + NAD(+) = 2-oxoglutarate + NADH + H(+) [RHEA:49612]
